Glutathione biosynthesis in Ferrovibrio terrae

Class: Sulfur metabolism. Proteins placed by automatic annotation (unreviewed entries).

Sub-pathway: glutathione from L-cysteine and L-glutamate
Step 2 of 2: glutathione synthase (EC 6.3.2.3). Genes: gshB (FNB15_07815, A0A516H0S0)
  gamma-L-glutamyl-L-cysteine + glycine + ATP = glutathione + ADP + phosphate + H(+) [RHEA:13557]
